# Glutathione metabolism - Methanobrevibacter millerae
KEGG pathway mmil00480
Organism: Methanobrevibacter millerae (Prokaryotes > Archaea > Methanobacteriota > Methanobrevibacter)
Projected from a reference pathway through KEGG orthologs, so not all of it need apply to this organism.
Class: Metabolism > Metabolism of other amino acids

Reactions
- L-Glutamate => gamma-L-Glutamyl-L-cysteine. ATP + L-Glutamate + L-Cysteine <=> ADP + Orthophosphate + gamma-L-Glutamyl-L-cysteine (R00894, EC 6.3.2.2). Catalysed by glutamate---cysteine ligase: gshF (sm9_0306).
- NADPH + Glutathione disulfide => NADP+ + Glutathione. 2 Glutathione + NADP+ <=> Glutathione disulfide + NADPH + H+ (R00115, EC 1.8.1.7). Catalysed by glutathione reductase (NADPH): gor2 (sm9_1081).
